Pathway: Streptomycin biosynthesis - Serratia entomophila
KEGG pathway senp00521
Organism: Serratia entomophila (Prokaryotes > Bacteria > Enterobacteria > Serratia)
The steps and any description are KEGG's general ones. This genome's genes are matched to them by orthology.
Class: Metabolism > Biosynthesis of other secondary metabolites

Streptomycin is an aminocyclitol-aminoglycoside antibiotic produced by Streptomyces griseus. Streptomycin consists of aminocyclitol (streptidine), 6-deoxyhexose (streptose), and N-methyl-L-glucosamine moieties, which are formed by independent biosynthetic pathways. All of the moieties are derived from D-glucose. The streptidine moiety is synthesized via myo-inositol, which is then oxidized at C-1 and transaminated to give scyllo-inosamine. After phosphorylation, the compound is transamidinated by arginine. The same procedure is repeated at the C-3 position. The streptose moiety is made from D-glucose via a dTDP-glucose pathway. The exact biosynthetic route for the N-methyl-L-glucosamine moiety is unknown, though the biosynthetic gene cluster have been proposed.

dTDP-L-Rha biosynthesis, Glc-1P => dTDP-L-Rha (module M00793, complete in this genome):
(1) D-Glucose 1-phosphate => dTDP-glucose. dTTP + D-Glucose 1-phosphate <=> Diphosphate + dTDP-glucose (R02328, EC 2.7.7.24). Catalysed by glucose-1-phosphate thymidylyltransferase: rfbA (KHA73_08185).
(2) dTDP-glucose => dTDP-4-oxo-6-deoxy-D-glucose. dTDP-glucose <=> dTDP-4-oxo-6-deoxy-D-glucose + H2O (R06513, EC 4.2.1.46). Catalysed by dTDP-glucose 4,6-dehydratase: rffG (KHA73_08180).
(3) dTDP-4-oxo-6-deoxy-D-glucose <=> dTDP-4-dehydro-beta-L-rhamnose (R06514, EC 5.1.3.13). Catalysed by dTDP-4-dehydrorhamnose 3,5-epimerase: rfbC (KHA73_08190).
(4) dTDP-4-dehydro-beta-L-rhamnose => dTDP-L-rhamnose. dTDP-L-rhamnose + NADP+ <=> dTDP-4-dehydro-beta-L-rhamnose + NADPH + H+ (R02777, EC 1.1.1.133). Catalysed by dTDP-4-dehydrorhamnose reductase: rfbD (KHA73_08195).

Further reactions:
  D-Glucose 1-phosphate <=> D-Glucose 6-phosphate (R08639, EC 5.4.2.2). Catalysed by phosphoglucomutase: pgm (KHA73_06405).
  1D-myo-Inositol 3-phosphate => myo-Inositol. 1D-myo-Inositol 3-phosphate + H2O <=> myo-Inositol + Orthophosphate (R01187, EC 3.1.3.25). Catalysed by myo-inositol-1(or 4)-monophosphatase: suhB (KHA73_18215).
  myo-Inositol => 2,4,6/3,5-Pentahydroxycyclohexanone. myo-Inositol + NAD+ <=> 2,4,6/3,5-Pentahydroxycyclohexanone + NADH + H+ (R01183, EC 1.1.1.18). Catalysed by myo-inositol 2-dehydrogenase / D-chiro-inositol 1-dehydrogenase: KHA73_00455.
  D-Glucose => D-Glucose 6-phosphate. ATP + D-Glucose <=> ADP + D-Glucose 6-phosphate (R00299, EC 2.7.1.2). Catalysed by glucokinase: glk (KHA73_17225).

Compounds on the reference map, across all species:
D-Glucose; D-Glucose 6-phosphate; D-Glucose 1-phosphate; myo-Inositol; Streptomycin; dTDP-4-dehydro-beta-L-rhamnose; 2,4,6/3,5-Pentahydroxycyclohexanone; dTDP-glucose; Streptidine 6-phosphate; Streptomycin 6-phosphate; 1-Amino-1-deoxy-scyllo-inositol; Dihydrostreptomycin 6-phosphate; 1-Amino-1-deoxy-scyllo-inositol 4-phosphate; 1-Guanidino-1-deoxy-scyllo-inositol 4-phosphate; 1D-1-Guanidino-3-amino-1,3-dideoxy-scyllo-inositol; dTDP-L-rhamnose; dTDP-L-dihydrostreptose; 1D-myo-Inositol 3-phosphate; 1-Guanidino-1-deoxy-scyllo-inositol; 1D-1-Guanidino-1-deoxy-3-dehydro-scyllo-inositol; O-(1->4)-alpha-L-Dihydrostreptosyl-streptidine 6-phosphate; NDP-N-methyl-L-glucosamine; N1-Amidinostreptamine 6-phosphate; dTDP-4-oxo-6-deoxy-D-glucose

Modules complete in this genome:
  dTDP-L-Rha biosynthesis, Glc-1P => dTDP-L-Rha (M00793)

Related pathways:
  Polyketide sugar unit biosynthesis
